TCA cycle in Vibrio nigripulchritudo SFn1
Subsystem of EMBL GEMs Vibrio nigripulchritudo SFn1, a genome-scale metabolic model of Vibrio nigripulchritudo SFn1. It holds 3 reactions and 2 genes.
The model file names no subsystems; reactions are grouped by the subsystem or pathway that their identifiers have in BiGG, VMH, KEGG or MetaCyc, so a group may be only a fragment of its pathway.

1. FRD5, EC 1.3.99.1
   Fumarate + Menaquinol 6 -> Succinate + Menaquinone 6  (cytosol)

2. Pyruvate dehydrogenase (dihydrolipoamide dehydrogenase) reversible, EC 1.8.1.4
   NAD+ + Dihydrolipoamide -> H+ + NADH + Lipoamide  (cytosol)
   Genes: WP_022551974.1 or WP_022560676.1

3. Oxoglutarate dehydrogenase (lipoamide), EC 1.2.4.2
   2-Oxoglutarate + H+ + Lipoamide <-> CO2 + S Succinyldihydrolipoamide  (cytosol)

Genes: WP_022551974.1, WP_022560676.1